Organism: Sphingobium chlorophenolicum L-1. Proteins placed by automatic annotation (unreviewed entries).

Sub-pathway: glutathione from L-cysteine and L-glutamate
Step 2 of 2: glutathione synthase (EC 6.3.2.3). Genes: gshB (Sphch_1708, F6F032)
  gamma-L-glutamyl-L-cysteine + glycine + ATP = glutathione + ADP + phosphate + H(+) [RHEA:13557]

Pathway: glutathione biosynthesis (sulfur metabolism) in Sphingobium chlorophenolicum L-1.
